# GLUL
Organism: Homo sapiens
Evidence: text mining, prediction, high-throughput screens or automatic expansion of pathway diagrams; not curated as such by hand
Identifier: P15104
Protein name: Glutamine synthetase

Text-mined or predicted regulation:
- HNF4A (Hepatocyte nuclear factor 4-alpha) induces transcription of GLUL [ExTRI, PAZAR, DoRothEA confidence D; PMID 17006929]
- MYB (Transcriptional activator Myb) induces transcription of GLUL [ExTRI; PMID 23451763]
- Transcription factors without a cited paper, each regulates transcription of GLUL: ATF2, MYNN, SMAD5, ZBED1, ZFX [ReMap, DoRothEA confidence D]; CEBPA, CTCF, E2F4, ETS1, FOS, FOXA1, MITF, SPI1, TFAP2C, ZNF263 [PAZAR, DoRothEA confidence D]